Organism: Zea mays
Source: MapMan bin assignment (PLAZA 5.0)

Genes assigned to this bin (2):
- LOC103629655 (molybdenum cofactor sulfurase)
- LOC103638882 (molybdenum cofactor sulfurase)

MapMan bin: Coenzyme metabolism > molybdenum cofactor biosynthesis > modification > molybdopterin sulfurase (ABA3)
Identifier: 7.1.4.1
Parent bin: Coenzyme metabolism > molybdenum cofactor biosynthesis > modification
